# Lysine biosynthesis - Pseudoxanthomonas sp. SE1
KEGG pathway psse00300
Organism: Pseudoxanthomonas sp. SE1 (Prokaryotes > Bacteria > other Gammaproteobacteria > Pseudoxanthomonas)
Derived from the reference map by orthology, which does not show that the pathway is active here.
Only part of this genome's gene assignments is listed here.
Class: Metabolism > Amino acid metabolism

[Lysine biosynthesis, succinyl-DAP pathway, aspartate => lysine (module M00016, partly present)]
Step 1: L-Aspartate => 4-Phospho-L-aspartate. ATP + L-Aspartate <=> ADP + 4-Phospho-L-aspartate (R00480, EC 2.7.2.4). Catalysed by bifunctional aspartokinase / homoserine dehydrogenase 1: thrA (OY559_07775); bifunctional diaminopimelate decarboxylase / aspartate kinase: OY559_04740.
Step 2: 4-Phospho-L-aspartate => L-Aspartate 4-semialdehyde. L-Aspartate 4-semialdehyde + Orthophosphate + NADP+ <=> 4-Phospho-L-aspartate + NADPH + H+ (R02291, EC 1.2.1.11). Catalysed by aspartate-semialdehyde dehydrogenase: OY559_12745.
Step 3: L-Aspartate 4-semialdehyde => (2S,4S)-4-Hydroxy-2,3,4,5-tetrahydrodipicolinate. L-Aspartate 4-semialdehyde + Pyruvate <=> (2S,4S)-4-Hydroxy-2,3,4,5-tetrahydrodipicolinate + H2O (R10147, EC 4.3.3.7). Catalysed by 4-hydroxy-tetrahydrodipicolinate synthase: dapA (OY559_13035).
Step 4: (2S,4S)-4-Hydroxy-2,3,4,5-tetrahydrodipicolinate => 2,3,4,5-Tetrahydrodipicolinate. 2,3,4,5-Tetrahydrodipicolinate + NAD+ + H2O <=> (2S,4S)-4-Hydroxy-2,3,4,5-tetrahydrodipicolinate + NADH + H+ (R04198, EC 1.17.1.8). Catalysed by 4-hydroxy-tetrahydrodipicolinate reductase: dapB (OY559_09330). Alternatively: 2,3,4,5-Tetrahydrodipicolinate + NADP+ + H2O <=> (2S,4S)-4-Hydroxy-2,3,4,5-tetrahydrodipicolinate + NADPH + H+ (R04199, EC 1.17.1.8). Catalysed by 4-hydroxy-tetrahydrodipicolinate reductase: dapB.
Step 5: 2,3,4,5-Tetrahydrodipicolinate => N-Succinyl-2-L-amino-6-oxoheptanedioate. Reaction R04365.
Step 6: N-Succinyl-2-L-amino-6-oxoheptanedioate <=> N-Succinyl-LL-2,6-diaminoheptanedioate. N-Succinyl-LL-2,6-diaminoheptanedioate + 2-Oxoglutarate <=> N-Succinyl-2-L-amino-6-oxoheptanedioate + L-Glutamate (R04475, EC 2.6.1.17). Catalysed by acetylornithine/N-succinyldiaminopimelate aminotransferase: OY559_16555.
Step 7: N-Succinyl-LL-2,6-diaminoheptanedioate => LL-2,6-Diaminoheptanedioate. N-Succinyl-LL-2,6-diaminoheptanedioate + H2O <=> Succinate + LL-2,6-Diaminoheptanedioate (R02734, EC 3.5.1.18). Catalysed by succinyl-diaminopimelate desuccinylase: dapE (OY559_05665).
Step 8: LL-2,6-Diaminoheptanedioate <=> meso-2,6-Diaminoheptanedioate (R02735, EC 5.1.1.7). Catalysed by diaminopimelate epimerase: dapF (OY559_02405).
Step 9: meso-2,6-Diaminoheptanedioate => L-Lysine. meso-2,6-Diaminoheptanedioate <=> L-Lysine + CO2 (R00451, EC 4.1.1.20). Catalysed by bifunctional diaminopimelate decarboxylase / aspartate kinase: OY559_04740.

[Further reactions]
- meso-2,6-Diaminoheptanedioate => UDP-N-acetylmuramoyl-L-alanyl-gamma-D-glutamyl-meso-2,6-diaminopimelate. ATP + UDP-N-acetylmuramoyl-L-alanyl-D-glutamate + meso-2,6-Diaminoheptanedioate <=> ADP + Orthophosphate + UDP-N-acetylmuramoyl-L-alanyl-gamma-D-glutamyl-meso-2,6-diaminopimelate (R02788, EC 6.3.2.13). Catalysed by UDP-N-acetylmuramoyl-L-alanyl-D-glutamate--2,6-diaminopimelate ligase: OY559_15875.
- UDP-N-acetylmuramoyl-L-alanyl-gamma-D-glutamyl-meso-2,6-diaminopimelate => UDP-N-acetylmuramoyl-L-alanyl-D-glutamyl-6-carboxy-L-lysyl-D-alanyl-D-alanine. ATP + UDP-N-acetylmuramoyl-L-alanyl-gamma-D-glutamyl-meso-2,6-diaminopimelate + D-Alanyl-D-alanine <=> ADP + Orthophosphate + UDP-N-acetylmuramoyl-L-alanyl-D-glutamyl-6-carboxy-L-lysyl-D-alanyl-D-alanine (R04617, EC 6.3.2.10). Catalysed by UDP-N-acetylmuramoyl-tripeptide--D-alanyl-D-alanine ligase: murF (OY559_15870).
- L-Homoserine <=> L-Aspartate 4-semialdehyde. L-Homoserine + NAD+ <=> L-Aspartate 4-semialdehyde + NADH + H+ (R01773, EC 1.1.1.3). Catalysed by homoserine dehydrogenase: OY559_04190; bifunctional aspartokinase / homoserine dehydrogenase 1: thrA.
- L-Homoserine <=> L-Aspartate 4-semialdehyde. L-Homoserine + NADP+ <=> L-Aspartate 4-semialdehyde + NADPH + H+ (R01775, EC 1.1.1.3). Catalysed by homoserine dehydrogenase: OY559_04190; bifunctional aspartokinase / homoserine dehydrogenase 1: thrA.
